A KEGG organism pathway
Organism: Leptospira gorisiae (Prokaryotes > Bacteria > Spirochaetota > Leptospira)
Projected from a reference pathway through KEGG orthologs, so not all of it need apply to this organism.
Only part of this genome's gene assignments is listed here.

## Reaction sequence 1
1. Octanoyl-[acp] => [Lipoyl-carrier protein E2]-N6-octanoyl-L-lysine. Octanoyl-[acp] + Lipoyl-carrier protein E2 <=> [Lipoyl-carrier protein E2]-N6-octanoyl-L-lysine + Acyl-carrier protein (R12427, EC 2.3.1.181). Catalysed by lipoyl(octanoyl) transferase: lipB (AB3N59_07685).
2. [Lipoyl-carrier protein E2]-N6-octanoyl-L-lysine => Enzyme N6-(dihydrolipoyl)lysine. [Lipoyl-carrier protein E2]-N6-octanoyl-L-lysine + [Fe-S] cluster scaffold protein carrying a [4Fe-4S]2+ cluster + 2 S-Adenosyl-L-methionine + 2 Reduced [2Fe-2S] ferredoxin + 8 H+ <=> Enzyme N6-(dihydrolipoyl)lysine + [Fe-S] cluster scaffold protein + 2 Hydrogen sulfide + 4 Fe2+ + 2 L-Methionine + 2 5'-Deoxyadenosine + 2 Oxidized [2Fe-2S] ferredoxin (R12423, EC 2.8.1.8). Catalysed by lipoyl synthase: lipA (AB3N59_10045).
3. From the substrate of step 1: Octanoyl-[acp] => [Glycine cleavage system H]-N6-octanoyl-L-lysine. Octanoyl-[acp] + Glycine cleavage system H <=> [Glycine cleavage system H]-N6-octanoyl-L-lysine + Acyl-carrier protein (R12428, EC 2.3.1.181). Catalysed by lipoyl(octanoyl) transferase: lipB.
4. [Glycine cleavage system H]-N6-octanoyl-L-lysine => Dihydrolipoylprotein. [Glycine cleavage system H]-N6-octanoyl-L-lysine + [Fe-S] cluster scaffold protein carrying a [4Fe-4S]2+ cluster + 2 S-Adenosyl-L-methionine + 2 Reduced [2Fe-2S] ferredoxin + 8 H+ <=> Dihydrolipoylprotein + [Fe-S] cluster scaffold protein + 2 Hydrogen sulfide + 4 Fe2+ + 2 L-Methionine + 2 5'-Deoxyadenosine + 2 Oxidized [2Fe-2S] ferredoxin (R12424, EC 2.8.1.8). Catalysed by lipoyl synthase: lipA.

## Reaction sequence 2
1. Glycine + Lipoylprotein <=> [Protein]-S8-aminomethyldihydrolipoyllysine + CO2 (R03425, EC 1.4.4.2). Catalysed by glycine cleavage system P protein (glycine dehydrogenase): gcvP (AB3N59_01435).
2. [Protein]-S8-aminomethyldihydrolipoyllysine + Tetrahydrofolate <=> Dihydrolipoylprotein + 5,10-Methylenetetrahydrofolate + Ammonia (R04125, EC 2.1.2.10). Catalysed by glycine cleavage system T protein (aminomethyltransferase): gcvT (AB3N59_01445).
3. Dihydrolipoylprotein <=> Lipoylprotein. Dihydrolipoylprotein + NAD+ <=> Lipoylprotein + NADH + H+ (R03815, EC 1.8.1.4). Catalysed by dihydrolipoyl dehydrogenase: lpdA (AB3N59_11625), lpdA (AB3N59_13115).
4. From the substrate of step 2: Glycine + Tetrahydrofolate => Ammonia + 5,10-Methylenetetrahydrofolate. Glycine + Tetrahydrofolate + NAD+ <=> 5,10-Methylenetetrahydrofolate + Ammonia + CO2 + NADH + H+ (R01221, EC 1.4.1.27). Catalysed by glycine cleavage system P protein (glycine dehydrogenase): gcvP; dihydrolipoyl dehydrogenase: lpdA; glycine cleavage system T protein (aminomethyltransferase): gcvT; glycine cleavage system H protein: gcvH (AB3N59_01440).

## Further reactions
  Pyruvate + Thiamin diphosphate => 2-(alpha-Hydroxyethyl)thiamine diphosphate. Pyruvate + Thiamin diphosphate <=> 2-(alpha-Hydroxyethyl)thiamine diphosphate + CO2 (R00014, EC 1.2.4.1). Catalysed by pyruvate dehydrogenase E1 component subunit alpha: pdhA (AB3N59_08365).
  2-(alpha-Hydroxyethyl)thiamine diphosphate + Enzyme N6-(lipoyl)lysine <=> [Dihydrolipoyllysine-residue acetyltransferase] S-acetyldihydrolipoyllysine + Thiamin diphosphate (R03270, EC 1.2.4.1). Catalysed by pyruvate dehydrogenase E1 component subunit alpha: pdhA.
  Enzyme N6-(dihydrolipoyl)lysine <=> Enzyme N6-(lipoyl)lysine. Enzyme N6-(dihydrolipoyl)lysine + NAD+ <=> Enzyme N6-(lipoyl)lysine + NADH + H+ (R07618, EC 1.8.1.4). Catalysed by dihydrolipoyl dehydrogenase: lpdA.
  [Dihydrolipoyllysine-residue succinyltransferase] S-glutaryldihydrolipoyllysine => Enzyme N6-(dihydrolipoyl)lysine + Glutaryl-CoA. Glutaryl-CoA + Enzyme N6-(dihydrolipoyl)lysine <=> CoA + [Dihydrolipoyllysine-residue succinyltransferase] S-glutaryldihydrolipoyllysine (R02571, EC 2.3.1.61). Catalysed by 2-oxoglutarate dehydrogenase E2 component (dihydrolipoamide succinyltransferase): odhB (AB3N59_13120).
  [Dihydrolipoyllysine-residue succinyltransferase] S-succinyldihydrolipoyllysine => Succinyl-CoA + Enzyme N6-(dihydrolipoyl)lysine. Succinyl-CoA + Enzyme N6-(dihydrolipoyl)lysine <=> CoA + [Dihydrolipoyllysine-residue succinyltransferase] S-succinyldihydrolipoyllysine (R02570, EC 2.3.1.61). Catalysed by 2-oxoglutarate dehydrogenase E2 component (dihydrolipoamide succinyltransferase): odhB.
  (R)-Lipoate => Lipoyl-AMP. ATP + (R)-Lipoate <=> Diphosphate + Lipoyl-AMP (R07770, EC 6.3.1.20). Catalysed by lipoate---protein ligase: AB3N59_13145.
  Octanoic acid => [Lipoyl-carrier protein E2]-N6-octanoyl-L-lysine. ATP + Octanoic acid + Lipoyl-carrier protein E2 <=> [Lipoyl-carrier protein E2]-N6-octanoyl-L-lysine + AMP + Diphosphate (R12429, EC 6.3.1.20). Catalysed by lipoate---protein ligase: AB3N59_13145.
  (R)-Lipoate => Lipoylprotein. ATP + (R)-Lipoate + Glycine cleavage system H <=> Lipoylprotein + AMP + Diphosphate (R12433, EC 6.3.1.20). Catalysed by lipoate---protein ligase: AB3N59_13145.
  Dihydrolipoate => Dihydrolipoyl-AMP. ATP + Dihydrolipoate <=> Dihydrolipoyl-AMP + Diphosphate (R12434). Catalysed by lipoate---protein ligase: AB3N59_13145.
  (R)-Lipoate => Enzyme N6-(lipoyl)lysine. ATP + (R)-Lipoate + Lipoyl-carrier protein E2 <=> Enzyme N6-(lipoyl)lysine + AMP + Diphosphate (R12449, EC 6.3.1.20). Catalysed by lipoate---protein ligase: AB3N59_13145.

Name of this pathway: Lipoic acid metabolism - Leptospira gorisiae
KEGG pathway lgor00785
Class: Metabolism > Metabolism of cofactors and vitamins

## Modules complete in this genome
  Glycine cleavage system (M00621)
  Lipoic acid biosynthesis, plants and bacteria, octanoyl-ACP => dihydrolipoyl-E2/H (M00881)
